Pathway: Phosphatidylinositol signaling system - Dreissena polymorpha (zebra mussel)
KEGG pathway dpol04070
Organism: Dreissena polymorpha (zebra mussel) (Eukaryotes > Animals > other Protostomes > Mollusks)
The steps and any description are KEGG's general ones. This genome's genes are matched to them by orthology.
Class: Environmental Information Processing > Signal transduction

Reactions:
- 1D-myo-Inositol 3-phosphate => myo-Inositol. 1D-myo-Inositol 3-phosphate + H2O <=> myo-Inositol + Orthophosphate (R01187, EC 3.1.3.25). Catalysed by myo-inositol-1(or 4)-monophosphatase: 127844227, 127845873.
- myo-Inositol + CDP-diacylglycerol => 1-Phosphatidyl-D-myo-inositol. CDP-diacylglycerol + myo-Inositol <=> CMP + 1-Phosphatidyl-D-myo-inositol (R01802, EC 2.7.8.11). Catalysed by CDP-diacylglycerol--inositol 3-phosphatidyltransferase: 127852400, 127837245, 127839333.
- 1-Phosphatidyl-D-myo-inositol => 1,2-Diacyl-sn-glycerol + Inositol 1-phosphate. 1-Phosphatidyl-D-myo-inositol + H2O <=> Inositol 1-phosphate + 1,2-Diacyl-sn-glycerol (R03332, EC 3.1.4.11). Catalysed by phosphatidylinositol phospholipase C, gamma-1: 127846015, 127846016; phosphatidylinositol phospholipase C, delta: 127845704, 127859635; phosphatidylinositol phospholipase C, beta: 127873054, 127873212.
- Inositol 1-phosphate => myo-Inositol. Inositol 1-phosphate + H2O <=> myo-Inositol + Orthophosphate (R01185, EC 3.1.3.25). Catalysed by myo-inositol-1(or 4)-monophosphatase: 127844227, 127845873.
- 1,2-Diacyl-sn-glycerol => Phosphatidate. ATP + 1,2-Diacyl-sn-glycerol <=> ADP + Phosphatidate (R02240, EC 2.7.1.107). Catalysed by diacylglycerol kinase (ATP): 127866403, 127850702, 127857674, 127860017.
- Phosphatidate => CDP-diacylglycerol. CTP + Phosphatidate <=> Diphosphate + CDP-diacylglycerol (R01799, EC 2.7.7.41). Catalysed by phosphatidate cytidylyltransferase: 127868783, 127868807.
- 1-Phosphatidyl-D-myo-inositol => 1-Phosphatidyl-1D-myo-inositol 4-phosphate. ATP + 1-Phosphatidyl-D-myo-inositol <=> ADP + 1-Phosphatidyl-1D-myo-inositol 4-phosphate (R03361, EC 2.7.1.67). Catalysed by phosphatidylinositol 4-kinase A: 127853111; phosphatidylinositol 4-kinase type 2: 127841989; phosphatidylinositol 4-kinase B: 127847055.
- 1-Phosphatidyl-1D-myo-inositol 4-phosphate => 1-Phosphatidyl-D-myo-inositol 4,5-bisphosphate. ATP + 1-Phosphatidyl-1D-myo-inositol 4-phosphate <=> ADP + 1-Phosphatidyl-D-myo-inositol 4,5-bisphosphate (R03469, EC 2.7.1.68). Catalysed by 1-phosphatidylinositol-4-phosphate 5-kinase: 127869384.
- 1-Phosphatidyl-D-myo-inositol 4,5-bisphosphate => D-myo-Inositol 1,4,5-trisphosphate + 1,2-Diacyl-sn-glycerol. 1-Phosphatidyl-D-myo-inositol 4,5-bisphosphate + H2O <=> D-myo-Inositol 1,4,5-trisphosphate + 1,2-Diacyl-sn-glycerol (R03435, EC 3.1.4.11). Catalysed by phosphatidylinositol phospholipase C, gamma-1: 127846015, 127846016; phosphatidylinositol phospholipase C, delta: 127845704, 127859635; phosphatidylinositol phospholipase C, beta: 127873054, 127873212.
- D-myo-Inositol 1,4,5-trisphosphate => 1D-myo-Inositol 1,4-bisphosphate. D-myo-Inositol 1,4,5-trisphosphate + H2O <=> 1D-myo-Inositol 1,4-bisphosphate + Orthophosphate (R03394, EC 3.1.3.56). Catalysed by inositol polyphosphate 5-phosphatase INPP5A: 127841477.
- 1D-myo-Inositol 1,4-bisphosphate => myo-Inositol 4-phosphate. 1D-myo-Inositol 1,3,4-trisphosphate + H2O <=> D-myo-Inositol 3,4-bisphosphate + Orthophosphate (R03427, EC 3.1.3.57). Catalysed by inositol polyphosphate 1-phosphatase: 127856175.
- myo-Inositol 4-phosphate => myo-Inositol. myo-Inositol 4-phosphate + H2O <=> myo-Inositol + Orthophosphate (R01186, EC 3.1.3.25). Catalysed by myo-inositol-1(or 4)-monophosphatase: 127844227, 127845873.
- D-myo-Inositol 1,4,5-trisphosphate => 1D-myo-Inositol 1,3,4,5-tetrakisphosphate. ATP + D-myo-Inositol 1,4,5-trisphosphate <=> ADP + 1D-myo-Inositol 1,3,4,5-tetrakisphosphate (R03433, EC 2.7.1.127). Catalysed by 1D-myo-inositol-triphosphate 3-kinase: 127848386.
- 1D-myo-Inositol 1,3,4,5-tetrakisphosphate => 1D-myo-Inositol 1,3,4-trisphosphate. 1D-myo-Inositol 1,3,4,5-tetrakisphosphate + H2O <=> 1D-myo-Inositol 1,3,4-trisphosphate + Orthophosphate (R03430, EC 3.1.3.56). Catalysed by inositol polyphosphate 5-phosphatase INPP5A: 127841477.
- 1D-myo-Inositol 1,3,4-trisphosphate => D-myo-Inositol 3,4-bisphosphate. 1D-myo-Inositol 1,4-bisphosphate + H2O <=> myo-Inositol 4-phosphate + Orthophosphate (R03393, EC 3.1.3.57). Catalysed by inositol polyphosphate 1-phosphatase: 127856175.
- 1D-myo-Inositol 1,3,4-trisphosphate => 1D-myo-Inositol 1,3,4,6-tetrakisphosphate. ATP + 1D-myo-Inositol 1,3,4-trisphosphate <=> ADP + 1D-myo-Inositol 1,3,4,6-tetrakisphosphate (R03429, EC 2.7.1.159). Catalysed by inositol-1,3,4-trisphosphate 5/6-kinase / inositol-tetrakisphosphate 1-kinase: 127873332, 127880886.
- 1D-myo-Inositol 1,3,4,6-tetrakisphosphate => 1D-myo-Inositol 1,3,4,5,6-pentakisphosphate. ATP + 1D-myo-Inositol 1,3,4,6-tetrakisphosphate <=> ADP + 1D-myo-Inositol 1,3,4,5,6-pentakisphosphate (R03478, EC 2.7.1.140). Catalysed by inositol-polyphosphate multikinase: 127868391.
- 1D-myo-Inositol 1,3,4,5,6-pentakisphosphate => Phytic acid. Phytic acid + ADP <=> 1D-myo-Inositol 1,3,4,5,6-pentakisphosphate + ATP (R05202, EC 2.7.1.158). Catalysed by inositol-pentakisphosphate 2-kinase: 127881646, 127832562.
- Phytic acid => 1-Diphosinositol pentakisphosphate. ATP + Phytic acid <=> ADP + 1-Diphosinositol pentakisphosphate (R05799, EC 2.7.4.24). Catalysed by inositol-hexakisphosphate/diphosphoinositol-pentakisphosphate 1-kinase: 127836381.
- 1-Diphosinositol pentakisphosphate => 1D-myo-Inositol 1,5-bis(diphosphate) 2,3,4,6-tetrakisphosphate. ATP + 1-Diphosinositol pentakisphosphate <=> ADP + 1D-myo-Inositol 1,5-bis(diphosphate) 2,3,4,6-tetrakisphosphate (R10548, EC 2.7.4.21). Catalysed by inositol-hexakisphosphate 5-kinase: 127877758.
- Phytic acid => 5-PP-InsP5. ATP + Phytic acid <=> ADP + 5-PP-InsP5 (R09087, EC 2.7.4.21). Catalysed by inositol-hexakisphosphate 5-kinase: 127877758.
- 5-PP-InsP5 => 1D-myo-Inositol 1,5-bis(diphosphate) 2,3,4,6-tetrakisphosphate. ATP + 5-PP-InsP5 <=> ADP + 1D-myo-Inositol 1,5-bis(diphosphate) 2,3,4,6-tetrakisphosphate (R08964, EC 2.7.4.24). Catalysed by inositol-hexakisphosphate/diphosphoinositol-pentakisphosphate 1-kinase: 127836381.
- 1D-myo-Inositol 1,3,4-trisphosphate => D-myo-Inositol 1,3-bisphosphate. 1D-myo-Inositol 1,3,4-trisphosphate + H2O <=> D-myo-Inositol 1,3-bisphosphate + Orthophosphate (R10950, EC 3.1.3.66). Catalysed by inositol polyphosphate-4-phosphatase: 127877744.
- 1D-myo-Inositol 1,3,4,5-tetrakisphosphate => 1D-myo-Inositol 1,3,4,5,6-pentakisphosphate. ATP + 1D-myo-Inositol 1,3,4,5-tetrakisphosphate <=> ADP + 1D-myo-Inositol 1,3,4,5,6-pentakisphosphate (R10953, EC 2.7.1.151). Catalysed by inositol-polyphosphate multikinase: 127868391.
- D-myo-Inositol 1,4,5-trisphosphate => 1D-myo-Inositol 1,4,5,6-tetrakisphosphate. ATP + D-myo-Inositol 1,4,5-trisphosphate <=> ADP + 1D-myo-Inositol 1,4,5,6-tetrakisphosphate (R05800, EC 2.7.1.151). Catalysed by inositol-polyphosphate multikinase: 127868391.
- 1D-myo-Inositol 1,4,5,6-tetrakisphosphate => 1D-myo-Inositol 1,3,4,5,6-pentakisphosphate. ATP + 1D-myo-Inositol 1,4,5,6-tetrakisphosphate <=> ADP + 1D-myo-Inositol 1,3,4,5,6-pentakisphosphate (R05801, EC 2.7.1.151). Catalysed by inositol-polyphosphate multikinase: 127868391.
- 1-Phosphatidyl-D-myo-inositol 4,5-bisphosphate => 1-Phosphatidyl-1D-myo-inositol 4-phosphate. 1-Phosphatidyl-D-myo-inositol 4,5-bisphosphate + H2O <=> 1-Phosphatidyl-1D-myo-inositol 4-phosphate + Orthophosphate (R04404, EC 3.1.3.36). Catalysed by inositol polyphosphate 5-phosphatase INPP5B/F: 127851899; synaptojanin: 127843911.
- 1-Phosphatidyl-1D-myo-inositol 4-phosphate => 1-Phosphatidyl-1D-myo-inositol 3,4-bisphosphate. ATP + 1-Phosphatidyl-1D-myo-inositol 4-phosphate <=> ADP + 1-Phosphatidyl-1D-myo-inositol 3,4-bisphosphate (R05795, EC 2.7.1.154). Catalysed by phosphatidylinositol-4-phosphate 3-kinase: 127847468; phosphoinositide-3-kinase regulatory subunit alpha/beta/delta: 127865696, 127858678, 127861474, 127862725.
- 1-Phosphatidyl-1D-myo-inositol 3,4-bisphosphate => 1-Phosphatidyl-1D-myo-inositol 3-phosphate. D-myo-Inositol 3,4-bisphosphate + H2O <=> 1D-myo-Inositol 3-phosphate + Orthophosphate (R04372, EC 3.1.3.66). Catalysed by inositol polyphosphate-4-phosphatase: 127877744.
- 1-Phosphatidyl-1D-myo-inositol 3-phosphate => 1-Phosphatidyl-D-myo-inositol. 1-Phosphatidyl-1D-myo-inositol 3-phosphate + H2O <=> 1-Phosphatidyl-D-myo-inositol + Orthophosphate (R03363, EC 3.1.3.67). Catalysed by phosphatidylinositol-3,4,5-trisphosphate 3-phosphatase and dual-specificity protein phosphatase PTEN: 127868759.
- 1-Phosphatidyl-D-myo-inositol => 1-Phosphatidyl-1D-myo-inositol 3-phosphate. ATP + 1-Phosphatidyl-D-myo-inositol <=> ADP + 1-Phosphatidyl-1D-myo-inositol 3-phosphate (R03362, EC 2.7.1.137, 2.7.1.154). Catalysed by phosphatidylinositol 3-kinase: 127877639; phosphatidylinositol-4-phosphate 3-kinase: 127847468; phosphoinositide-3-kinase regulatory subunit alpha/beta/delta: 127865696, 127858678, 127861474, 127862725.
- 1-Phosphatidyl-1D-myo-inositol 3,5-bisphosphate => 1-Phosphatidyl-1D-myo-inositol 5-phosphate. 1-Phosphatidyl-1D-myo-inositol 3,5-bisphosphate + H2O <=> 1-Phosphatidyl-1D-myo-inositol 5-phosphate + Orthophosphate (R10928, EC 3.1.3.95). Catalysed by myotubularin-related protein 1/2: 127878155; myotubularin-related protein 3/4: 127849701; myotubularin-related protein 6/7/8: 127877235; myotubularin-related protein 14: 127881630, 127881027.
- 1-Phosphatidyl-1D-myo-inositol 5-phosphate => 1-Phosphatidyl-D-myo-inositol 4,5-bisphosphate. ATP + 1-Phosphatidyl-1D-myo-inositol 5-phosphate <=> ADP + 1-Phosphatidyl-D-myo-inositol 4,5-bisphosphate (R05803, EC 2.7.1.149). Catalysed by 1-phosphatidylinositol-5-phosphate 4-kinase: 127854586, 127854605, 127854822, 127854878.
- 1-Phosphatidyl-D-myo-inositol 4,5-bisphosphate => Phosphatidylinositol-3,4,5-trisphosphate. ATP + 1-Phosphatidyl-D-myo-inositol 4,5-bisphosphate <=> ADP + Phosphatidylinositol-3,4,5-trisphosphate (R04545, EC 2.7.1.153). Catalysed by phosphatidylinositol-4,5-bisphosphate 3-kinase catalytic subunit alpha/beta/delta: 127881822, 127881898, 127866217, 127872639, 127855132, 127841017; phosphoinositide-3-kinase regulatory subunit alpha/beta/delta: 127865696, 127858678, 127861474, 127862725.
- Phosphatidylinositol-3,4,5-trisphosphate => 1-Phosphatidyl-D-myo-inositol 4,5-bisphosphate. Phosphatidylinositol-3,4,5-trisphosphate + H2O <=> 1-Phosphatidyl-D-myo-inositol 4,5-bisphosphate + Orthophosphate (R04513, EC 3.1.3.67). Catalysed by phosphatidylinositol-3,4,5-trisphosphate 3-phosphatase and dual-specificity protein phosphatase PTEN: 127868759.
- 1-Phosphatidyl-D-myo-inositol 4,5-bisphosphate => 1-Phosphatidyl-1D-myo-inositol 5-phosphate. 1-Phosphatidyl-D-myo-inositol 4,5-bisphosphate + H2O <=> 1-Phosphatidyl-1D-myo-inositol 5-phosphate + Orthophosphate (R08981, EC 3.1.3.78). Catalysed by phosphatidylinositol-4,5-bisphosphate 4-phosphatase: 127874619.
- Phosphatidylinositol-3,4,5-trisphosphate => 1-Phosphatidyl-1D-myo-inositol 3,4-bisphosphate. Phosphatidylinositol-3,4,5-trisphosphate + H2O <=> 1-Phosphatidyl-1D-myo-inositol 3,4-bisphosphate + Orthophosphate (R09827, EC 3.1.3.36, 3.1.3.86). Catalysed by inositol polyphosphate 5-phosphatase INPP5B/F: 127851899; phosphatidylinositol-3,4,5-trisphosphate 5-phosphatase 2: 127833654, 127834681; synaptojanin: 127843911.
- 1-Phosphatidyl-1D-myo-inositol 4-phosphate => 1,2-Diacyl-sn-glycerol + 1D-myo-Inositol 1,4-bisphosphate. 1-Phosphatidyl-1D-myo-inositol 4-phosphate + H2O <=> 1D-myo-Inositol 1,4-bisphosphate + 1,2-Diacyl-sn-glycerol (R10952, EC 3.1.4.11). Catalysed by phosphatidylinositol phospholipase C, gamma-1: 127846015, 127846016; phosphatidylinositol phospholipase C, delta: 127845704, 127859635; phosphatidylinositol phospholipase C, beta: 127873054, 127873212.
- 1-Phosphatidyl-1D-myo-inositol 4-phosphate => 1-Phosphatidyl-D-myo-inositol. 1-Phosphatidyl-1D-myo-inositol 4-phosphate + H2O <=> 1-Phosphatidyl-D-myo-inositol + Orthophosphate (R11680, EC 3.1.3.-). Catalysed by phosphatidylinositol 4-phosphatase: 127845490; phosphatidylinositol 4-phosphatase: 127840838.

Other genes on the map:
- 127861130: LOW QUALITY PROTEIN: inositol 1,4,5-trisphosphate receptor type 1-like [K04958]
- 127850125: calcium-dependent protein kinase C-like isoform X1 [K02677; EC 2.7.11.13]
- 127863897: uncharacterized protein LOC127863897 [K02183]
- 127845857: neo-calmodulin-like [K02183]
- 127867413: troponin C-like isoform X1 [K02183]
- 127848272: uncharacterized protein LOC127848272 [K02183]
- 127848274: uncharacterized protein LOC127848274 isoform X1 [K02183]
- 127848657: calmodulin-alpha-like isoform X1 [K02183]
- 127848658: calmodulin-like [K02183]
- 127848973: calmodulin-beta-like [K02183]
- 127848977: calmodulin-like [K02183]
- 127850995: calmodulin-A-like isoform X1 [K02183]
- 127870828: calmodulin-A-like [K02183]
- 127871004: calmodulin-beta-like isoform X1 [K02183]
- 127851866: uncharacterized protein LOC127851866 [K02183]
- 127871862: calmodulin-A-like isoform X1 [K02183]
- 127871866: neo-calmodulin-like [K02183]
- 127871867: calmodulin-like [K02183]
- 127872313: uncharacterized protein LOC127872313 [K02183]
- 127872381: calmodulin-A-like [K02183]
- 127872664: neo-calmodulin-like [K02183]
- 127872776: calmodulin-A-like [K02183]
- 127872777: neo-calmodulin-like [K02183]
- 127872778: uncharacterized protein LOC127872778 [K02183]
- 127872780: neo-calmodulin-like [K02183]
- 127832697: neo-calmodulin-like [K02183]
- 127872802: neo-calmodulin-like isoform X1 [K02183]
- 127872835: calmodulin-like protein 3 [K02183]
- 127873155: uncharacterized protein LOC127873155 [K02183]
- 127873271: calmodulin-like [K02183]
- 127873549: calmodulin-beta-like [K02183]
- 127873726: calmodulin-beta-like isoform X1 [K02183]
- 127854754: uncharacterized protein LOC127854754 [K02183]
- 127854969: calmodulin-like protein 3 [K02183]
- 127854970: calmodulin-like protein 3 [K02183]
- 127854972: calmodulin-A-like [K02183]
- 127854973: calmodulin-A-like [K02183]
- 127873773: calmodulin-like isoform X1 [K02183]
- 127873815: calmodulin-A-like [K02183]
- 127873816: neo-calmodulin-like [K02183]
- 127873860: neo-calmodulin-like isoform X1 [K02183]
- 127873883: uncharacterized protein LOC127873883 [K02183]
- 127873884: calmodulin-beta-like isoform X1 [K02183]
- 127873886: calmodulin-A-like [K02183]
- 127874626: calmodulin-A-like isoform X1 [K02183]
- 127874631: calmodulin-alpha-like [K02183]
- 127835300: calmodulin-like [K02183]
- 127836071: calmodulin-like isoform X1 [K02183]
- 127855563: calmodulin-like protein 3 [K02183]
- 127856027: uncharacterized protein LOC127856027 isoform X1 [K02183]
- 127856029: uncharacterized protein LOC127856029 [K02183]
- 127875083: uncharacterized protein LOC127875083 [K02183]
- 127875133: calmodulin-like isoform X1 [K02183]
- 127875174: calmodulin-alpha [K02183]
- 127875207: calmodulin-A-like isoform X1 [K02183]
- 127875208: calmodulin-A-like [K02183]
- 127875209: calmodulin-A-like [K02183]
- 127875210: calmodulin-A-like [K02183]
- 127875328: uncharacterized protein LOC127875328 [K02183]
- 127875405: calmodulin [K02183]
- 127875456: neo-calmodulin-like isoform X1 [K02183]
- 127875457: calmodulin-A-like [K02183]
- 127875463: uncharacterized protein LOC127875463 [K02183]
- 127837000: neo-calmodulin-like [K02183]
- 127837038: neo-calmodulin-like [K02183]
- 127856915: neo-calmodulin-like isoform X1 [K02183]
- 127856916: neo-calmodulin-like isoform X1 [K02183]
- 127856917: calmodulin-like [K02183]
- 127857170: neo-calmodulin-like isoform X1 [K02183]
- 127857171: neo-calmodulin-like [K02183]
- 127857295: uncharacterized protein LOC127857295 [K02183]
- 127857299: calmodulin-A-like [K02183]
- 127857300: calmodulin-A-like [K02183]
- 127857374: calmodulin-4-like [K02183]
- 127857862: calmodulin-like [K02183]
- 127857935: uncharacterized protein LOC127857935 isoform X1 [K02183]
- 127876630: uncharacterized protein LOC127876630 [K02183]
- 127857955: calmodulin-like [K02183]
- 127858028: calmodulin-A-like [K02183]
- 127858964: neo-calmodulin-like isoform X1 [K02183]
- 127859054: calmodulin-beta-like [K02183]
- 127839976: neo-calmodulin-like [K02183]
- 127840373: neo-calmodulin-like [K02183]
- 127840375: neo-calmodulin-like [K02183]
- 127860202: uncharacterized protein LOC127860202 isoform X1 [K02183]
- 127840828: neo-calmodulin-like [K02183]
- 127841106: uncharacterized protein LOC127841106 [K02183]
- 127841280: calmodulin-like isoform X1 [K02183]
- 127879712: troponin C, skeletal muscle-like [K02183]
